IMP biosynthesis via de novo pathway in Geotrypetes seraphini

Class: Purine metabolism. Proteins placed by automatic annotation (unreviewed entries).

Sub-pathway: 5-amino-1-(5-phospho-D-ribosyl)imidazole from N(2)-formyl-N(1)-(5-phospho-D-ribosyl)glycinamide
Step 1 of 2: phosphoribosylformylglycinamidine synthase (EC 6.3.5.3). Genes: PFAS (A0A6P8QUA2)
  N(2)-formyl-N(1)-(5-phospho-beta-D-ribosyl)glycinamide + L-glutamine + ATP + H2O = 2-formamido-N(1)-(5-O-phospho-beta-D-ribosyl)acetamidine + L-glutamate + ADP + phosphate + H(+) [RHEA:17129]
Step 2 of 2: phosphoribosylformylglycinamidine cyclo-ligase (EC 6.3.3.1); phosphoribosylamine--glycine ligase (EC 6.3.4.13); phosphoribosylglycinamide formyltransferase 1 (EC 2.1.2.2). Genes: LOC117362792 (A0A6P8R681), LOC117362793 (A0A6P8RAB9)
  2-formamido-N(1)-(5-O-phospho-beta-D-ribosyl)acetamidine + ATP = 5-amino-1-(5-phospho-beta-D-ribosyl)imidazole + ADP + phosphate + H(+) [RHEA:23032]
  5-phospho-beta-D-ribosylamine + glycine + ATP = N(1)-(5-phospho-beta-D-ribosyl)glycinamide + ADP + phosphate + H(+) [RHEA:17453]
  N(1)-(5-phospho-beta-D-ribosyl)glycinamide + (6R)-10-formyltetrahydrofolate = N(2)-formyl-N(1)-(5-phospho-beta-D-ribosyl)glycinamide + (6S)-5,6,7,8-tetrahydrofolate + H(+) [RHEA:15053]

Sub-pathway: 5-amino-1-(5-phospho-D-ribosyl)imidazole-4-carboxamide from 5-amino-1-(5-phospho-D-ribosyl)imidazole-4-carboxylate
Step 2 of 2: adenylosuccinate lyase (EC 4.3.2.2). Genes: ADSL (A0A6P8PMW2)
  N(6)-(1,2-dicarboxyethyl)-AMP = fumarate + AMP [RHEA:16853]
  (2S)-2-[5-amino-1-(5-phospho-beta-D-ribosyl)imidazole-4-carboxamido]succinate = 5-amino-1-(5-phospho-beta-D-ribosyl)imidazole-4-carboxamide + fumarate [RHEA:23920]
Step 2 of 2: adenylosuccinate lyase (EC 4.3.2.2). Genes: ADSL (A0A6P8P7S3)
  (2S)-2-[5-amino-1-(5-phospho-beta-D-ribosyl)imidazole-4-carboxamido]succinate = 5-amino-1-(5-phospho-beta-D-ribosyl)imidazole-4-carboxamide + fumarate [RHEA:23920]
  N(6)-(1,2-dicarboxyethyl)-AMP = fumarate + AMP [RHEA:16853]

Sub-pathway: IMP from 5-formamido-1-(5-phospho-D-ribosyl)imidazole-4-carboxamide
Step 1 of 1: IMP cyclohydrolase (EC 3.5.4.10); phosphoribosylaminoimidazolecarboxamide formyltransferase (EC 2.1.2.3). Genes: ATIC (A0A6P8QYH2)
  IMP + H2O = 5-formamido-1-(5-phospho-D-ribosyl)imidazole-4-carboxamide [RHEA:18445]
  (6R)-10-formyltetrahydrofolate + 5-amino-1-(5-phospho-beta-D-ribosyl)imidazole-4-carboxamide = 5-formamido-1-(5-phospho-D-ribosyl)imidazole-4-carboxamide + (6S)-5,6,7,8-tetrahydrofolate [RHEA:22192]
  10-formyldihydrofolate + 5-amino-1-(5-phospho-beta-D-ribosyl)imidazole-4-carboxamide = 5-formamido-1-(5-phospho-D-ribosyl)imidazole-4-carboxamide + 7,8-dihydrofolate [RHEA:59144]

Sub-pathway: N(1)-(5-phospho-D-ribosyl)glycinamide from 5-phospho-alpha-D-ribose 1-diphosphate
Step 1 of 2: amidophosphoribosyltransferase (EC 2.4.2.14). Genes: PPAT (A0A6P8QT38)
  5-phospho-beta-D-ribosylamine + L-glutamate + diphosphate = 5-phospho-alpha-D-ribose 1-diphosphate + L-glutamine + H2O [RHEA:14905]

Not placed at a step:
Other members. Genes: PAICS (A0A6P8QPV6), PFAS (A0A6P8QYI6)
